A KEGG organism pathway
Organism: Mucilaginibacter ginkgonis (Prokaryotes > Bacteria > Bacteroidota > Mucilaginibacter)
Projected from a reference pathway through KEGG orthologs, so not all of it need apply to this organism.

Reaction sequence 1 (genes listed for only part of it):
Step 1: L-Glutamate => N-Acetyl-L-glutamate. Reaction R00259. No gene is listed for this step.
Step 2: N-Acetyl-L-glutamate => N-Acetyl-L-glutamate 5-phosphate. ATP + N-Acetyl-L-glutamate <=> ADP + N-Acetyl-L-glutamate 5-phosphate (R02649, EC 2.7.2.8). Catalysed by acetylglutamate kinase: argB (GO620_006810).
Step 3: N-Acetyl-L-glutamate 5-phosphate => N-Acetyl-L-glutamate 5-semialdehyde. N-Acetyl-L-glutamate 5-semialdehyde + Orthophosphate + NADP+ <=> N-Acetyl-L-glutamate 5-phosphate + NADPH + H+ (R03443, EC 1.2.1.38). Catalysed by N-acetyl-gamma-glutamyl-phosphate reductase: GO620_006775.
Step 4: N-Acetyl-L-glutamate 5-semialdehyde => N-Acetylornithine. N-Acetylornithine + 2-Oxoglutarate <=> N-Acetyl-L-glutamate 5-semialdehyde + L-Glutamate (R02283, EC 2.6.1.11). Catalysed by acetylornithine/N-succinyldiaminopimelate aminotransferase: GO620_006780.
Step 5: N-Acetylornithine + Carbamoyl phosphate => N-Acetyl-L-citrulline. Reaction R07245. No gene is listed for this step.
Step 6: N-Acetyl-L-citrulline => L-Citrulline. N-Acetyl-L-citrulline + H2O <=> Acetate + L-Citrulline (R09107, EC 3.5.1.16). Catalysed by acetylornithine deacetylase: GO620_010770.
Step 7: L-Citrulline + L-Aspartate => N-(L-Arginino)succinate. ATP + L-Citrulline + L-Aspartate <=> AMP + Diphosphate + N-(L-Arginino)succinate (R01954, EC 6.3.4.5). Catalysed by argininosuccinate synthase: GO620_006765.
Step 8: N-(L-Arginino)succinate => L-Arginine + Fumarate. N-(L-Arginino)succinate <=> Fumarate + L-Arginine (R01086, EC 4.3.2.1). Catalysed by argininosuccinate lyase: argH (GO620_010800).

Reaction sequence 2 (genes listed for only part of it):
Step 1: Ammonia => L-Glutamine. ATP + L-Glutamate + Ammonia <=> ADP + Orthophosphate + L-Glutamine (R00253, EC 6.3.1.2). Catalysed by glutamine synthetase: GO620_005900, GO620_006035.
Step 2: L-Glutamine => Carbamoyl phosphate. 2 ATP + L-Glutamine + HCO3- + H2O <=> 2 ADP + Orthophosphate + L-Glutamate + Carbamoyl phosphate (R00575, EC 6.3.5.5). Catalysed by carbamoyl-phosphate synthase large subunit: GO620_001915, carB (GO620_014460); carbamoyl-phosphate synthase small subunit: carA (GO620_009065).
Step 3: Carbamoyl phosphate => L-Citrulline. Reaction R01398. No gene is listed for this step.
Step 4: L-Citrulline => N-(L-Arginino)succinate. Reaction R01954 (GO620_006765), as in step 7 of reaction sequence 1.
Step 5: N-(L-Arginino)succinate => L-Arginine. Reaction R01086 (argH), as in step 8 of reaction sequence 1.
Step 6: L-Arginine => CO2 + Ammonia. Reaction R13308. No gene is listed for this step.

Further reactions:
* N-Acetylornithine => L-Ornithine. N-Acetylornithine + H2O <=> Acetate + L-Ornithine (R00669, EC 3.5.1.16). Catalysed by acetylornithine deacetylase: GO620_010770.
* L-Glutamate <=> Ammonia. L-Glutamate + NAD+ + H2O <=> 2-Oxoglutarate + Ammonia + NADH + H+ (R00243, EC 1.4.1.3). Catalysed by glutamate dehydrogenase (NAD(P)+): GO620_009350.
* L-Glutamate <=> Ammonia. L-Glutamate + NADP+ + H2O <=> 2-Oxoglutarate + Ammonia + NADPH + H+ (R00248, EC 1.4.1.3). Catalysed by glutamate dehydrogenase (NAD(P)+): GO620_009350.
* L-Arginine <=> L-Citrulline. L-Arginine + H2O <=> L-Citrulline + Ammonia (R00552, EC 3.5.3.6). Catalysed by arginine deiminase: GO620_005470.
* L-Glutamine => Ammonia. L-Glutamine + H2O <=> L-Glutamate + Ammonia (R00256, EC 3.5.1.2, 6.3.5.5). Catalysed by carbamoyl-phosphate synthase large subunit: GO620_001915, carB; carbamoyl-phosphate synthase small subunit: carA; phosphoribosylformylglycinamidine synthase subunit PurQ / glutaminase: purQ (GO620_011555).
* 2-Oxoglutarate => L-Glutamate. L-Aspartate + 2-Oxoglutarate <=> Oxaloacetate + L-Glutamate (R00355, EC 2.6.1.1). Catalysed by aspartate aminotransferase: GO620_003250, GO620_007595, GO620_015060.

The pathway described above: Arginine biosynthesis - Mucilaginibacter ginkgonis
KEGG pathway mgik00220
Class: Metabolism > Amino acid metabolism
